Organism: Olea europaea
Source: MapMan bin assignment (PLAZA 5.0)

Genes assigned to this bin (1):
- Oeu037176.3

MapMan bin: Chromatin organisation > histone chaperone activities > FACT histone chaperone complex > component SSRP
Identifier: 12.2.2.2
Parent bin: Chromatin organisation > histone chaperone activities > FACT histone chaperone complex
